# Cell cycle organisation > cell cycle control > regulation > MuvB/DREAM regulatory complexes > E2F-DP dimer

Organism: Malus domestica
Source: MapMan bin assignment (PLAZA 5.0)

Cell cycle organisation > cell cycle control > regulation > MuvB/DREAM regulatory complexes > E2F-DP dimer > component E2F (5):
- MD03G1152700
- MD08G1013800
- MD11G1172700
- MD12G1037100
- MD14G1036100

Cell cycle organisation > cell cycle control > regulation > MuvB/DREAM regulatory complexes > E2F-DP dimer > component DPa/b (3):
MD01G1235700, MD04G1126400, MD07G1308600

Identifier: 13.1.2.1.4
Parent bin: Cell cycle organisation > cell cycle control > regulation > MuvB/DREAM regulatory complexes
Child terms with annotated genes: Cell cycle organisation > cell cycle control > regulation > MuvB/DREAM regulatory complexes > E2F-DP dimer > component E2F (5); Cell cycle organisation > cell cycle control > regulation > MuvB/DREAM regulatory complexes > E2F-DP dimer > component DPa/b (3)
